Thiamine diphosphate biosynthesis in Falsigemmobacter faecalis

Class: Cofactor biosynthesis. Proteins placed by automatic annotation (unreviewed entries).

Sub-pathway: 4-methyl-5-(2-phosphoethyl)-thiazole from 5-(2-hydroxyethyl)-4-methylthiazole
Step 1 of 1: hydroxyethylthiazole kinase (EC 2.7.1.50). Genes: thiM (EG244_01450, A0A3P3DVE7)
  5-(2-hydroxyethyl)-4-methylthiazole + ATP = 4-methyl-5-(2-phosphooxyethyl)-thiazole + ADP + H(+) [RHEA:24212]
